A KEGG organism pathway
Organism: Pyrococcus horikoshii (Prokaryotes > Archaea > Methanobacteriota > Pyrococcus)
The steps and any description are KEGG's general ones. This genome's genes are matched to them by orthology.

[Reactions]
* L-Tyrosine <=> 3-(4-Hydroxyphenyl)pyruvate. L-Tyrosine + 2-Oxoglutarate <=> 3-(4-Hydroxyphenyl)pyruvate + L-Glutamate (R00734, EC 2.6.1.1, 2.6.1.9). Catalysed by aspartate aminotransferase: PH0771; histidinol-phosphate aminotransferase: PH0377.
* L-Tyrosine => Tyramine. L-Tyrosine <=> Tyramine + CO2 (R00736, EC 4.1.1.25). Catalysed by tyrosine decarboxylase / aspartate 1-decarboxylase: PH0937.

This pathway is Tyrosine metabolism - Pyrococcus horikoshii.
KEGG pathway pho00350
Class: Metabolism > Amino acid metabolism
